Organism: Aspergillus thermomutatus. Proteins placed by automatic annotation (unreviewed entries).

Sub-pathway: L-arginine from L-ornithine and carbamoyl phosphate
Step 3 of 3: argininosuccinate lyase (EC 4.3.2.1). Genes: CDV56_109336 (A0A397HR27)
  2-(N(omega)-L-arginino)succinate = fumarate + L-arginine [RHEA:24020]

Sub-pathway: N(2)-acetyl-L-ornithine from L-glutamate
Step 1 of 4: amino-acid N-acetyltransferase (EC 2.3.1.1). Genes: ARG2 (CDV56_105069, A0A397H099)
  L-glutamate + acetyl-CoA = N-acetyl-L-glutamate + CoA + H(+) [RHEA:24292]
Step 1 of 4: amino-acid N-acetyltransferase (EC 2.3.1.1); glutamate N-acetyltransferase (EC 2.3.1.35). Genes: CDV56_105252 (A0A397GFN6)
  L-glutamate + acetyl-CoA = N-acetyl-L-glutamate + CoA + H(+) [RHEA:24292]
  N(2)-acetyl-L-ornithine + L-glutamate = N-acetyl-L-glutamate + L-ornithine [RHEA:15349]

Not placed at a step:
Other members. Genes: CDV56_100552 (A0A397GHB6), ARG1 (CDV56_107258, A0A397H2L4), ARG8 (CDV56_108590, A0A397HN28)

Pathway: L-arginine biosynthesis (amino-acid biosynthesis) in Aspergillus thermomutatus.
